# Lipid metabolism > lipid trafficking > endoplasmic reticulum-plasma membrane lipid transfer > endoplasmic reticulum-plasma membrane tethering protein (SYTa/b/c)

Organism: Hordeum vulgare
Source: MapMan bin assignment (PLAZA 5.0)

Genes assigned to this bin (2):
- Horvu_MOREX_7H01G611800
- Horvu_MOREX_5H01G494300

Identifier: 5.8.1.2
Parent bin: Lipid metabolism > lipid trafficking > endoplasmic reticulum-plasma membrane lipid transfer
